Carbohydrate-active enzymes of one genome, by CAZy family (locus or protein name [GenBank protein]).
Glycoside Hydrolases (GH) in 24 proteins; GlycosylTransferases (GT) in 46 proteins; Carbohydrate Esterases (CE) in 4 proteins; Carbohydrate-Binding Modules (CBM) in 5 proteins

GH3
  AB4X18_06245 (NagZ) [XED05434.1]
GH18
  AB4X18_11365 [XED02789.1]
GH18+CE4+GT2
  AB4X18_22295 [XVB30560.1]
GH23
  AB4X18_00955 [XED02785.1]
  AB4X18_05495 [XED05307.1]
  AB4X18_09755 [XED06027.1]
  AB4X18_00975 [XED02698.1]
  AB4X18_16380 [XED03643.1]
  AB4X18_03270 [XED04941.1]
GH25
  AB4X18_10805 [XED06212.1]
GH36
  AB4X18_03020 [XED04897.1]
GH42
  AB4X18_02990 [XED04892.1]
GH77
  AB4X18_17485 (MalQ) [XED03834.1]
GH102
  AB4X18_15015 (MltA) [XVB30635.1]
GH103
  AB4X18_18305 [XED03982.1]
  AB4X18_08495 [XED05810.1]
  AB4X18_15940 [XVB30657.1]
  AB4X18_17545 [XVB30696.1]
GH108
  AB4X18_06575 [XVB30471.1]
GH186
  AB4X18_21500 [XED04547.1]
GHnc
  AB4X18_14065 [XED03248.1]
  AB4X18_17345 [XED03809.1]
GT1
  AB4X18_18430 [XED04005.1]
  AB4X18_18410 [XED04002.1]
GT2
  AB4X18_02715 [XED04845.1]
  AB4X18_02685 [XED04840.1]
  AB4X18_02110 [XED04740.1]
  AB4X18_02665 [XED04837.1]
  AB4X18_08250 [XED05768.1]
  AB4X18_21495 (MdoH) [XED04546.2]
  AB4X18_14665 [XED03350.1]
  AB4X18_09405 [XED05969.1]
  AB4X18_18325 [XED03986.1]
  AB4X18_08355 [XED05785.1]
GT4
  AB4X18_18425 [XED04004.1]
  AB4X18_02720 [XED04846.1]
  AB4X18_14650 [XED03347.1]
  AB4X18_18420 [XED04003.1]
  AB4X18_08425 [XED05798.1]
  AB4X18_08370 [XED05788.1]
  AB4X18_08360 [XED05786.1]
  AB4X18_07175 [XED05585.1]
GT5
  AB4X18_17475 (GlgA) [XED03833.1]
GT11
  AB4X18_15595 [XED03503.1]
GT14
  AB4X18_13215 [XED03100.1]
  AB4X18_14640 [XED03345.1]
GT19
  AB4X18_05395 (LpxB) [XVB30446.1]
GT25
  AB4X18_15610 [XED03506.1]
  AB4X18_08320 [XED05779.1]
GT26
  AB4X18_02670 [XED04838.1]
GT28
  AB4X18_07420 [XED05627.1]
GT30
  AB4X18_07170 (fragment) [XED05584.2]
  AB4X18_07165 (fragment) [XED05583.1]
  AB4X18_17145 [XED03779.1]
GT35
  AB4X18_17495 [XED03836.1]
GT51
  AB4X18_13065 (PbpC) [XED03072.1]
  AB4X18_14450 (MtgA) [XED03314.1]
  AB4X18_03900 [XVB30406.1]
GT81
  AB4X18_21715 [XED06485.1]
GT107+GT107
  AB4X18_01480 [XED04635.1]
GT119
  AB4X18_11855 (RodA) [XED02876.1]
  AB4X18_07425 (FtsW) [XED05628.1]
GTnc
  AB4X18_14645 [XED03346.1]
  AB4X18_08365 [XED05787.1]
  AB4X18_17955 [XED03920.2]
  AB4X18_22595 [XVB30474.1]
CE4+GT2
  AB4X18_11360 [XED06313.1]
CE9
  AB4X18_10600 (NagA) [XED06175.2]
CE11
  AB4X18_07370 (LpxC) [XVB30490.1]
CBM48+GH13
  AB4X18_17500 (GlgB) [XED06397.2]
  AB4X18_17480 (GlgX) [XED06396.1]
CBM50
  AB4X18_08905 [XED05883.1]
  AB4X18_07915 (LysM) [XED05710.1]
CBM50+CBM50
  AB4X18_06745 [XED05516.1]

The entry described above is Sulfitobacter rhodophyticola JB4-11.